Lelliottia_amnigena_S18_bc18__testmultiplegenomes_RAST_fbamodel_SEED_model (TheMEMOLab/SalmonMicrobialGenomeAtlas_SMGA): Pentose and glucuronate interconversions
Organism: Lelliottia amnigena
19 reactions and 28 genes.
The model file names no subsystems; reactions are grouped by the subsystem or pathway that their identifiers have in BiGG, VMH, KEGG or MetaCyc, so a group may be only a fragment of its pathway.

1. ATP:D-ribulose 5-phosphotransferase (rxn01114_c0), EC 2.7.1.16, 2.7.1.47
   ATP + D-Ribulose → ADP + H+ + D-Ribulose5-phosphate  (cytosol_0)
   Genes: Lelliottia_amnigena_S18_bc18__testmultiplegenomes.RAST.CDS.3580

2. 5-Dehydro-4-deoxy-D-glucuronate ketol-isomerase (rxn03043_c0), EC 5.3.1.17
   5-Dehydro-4-deoxy-D-glucuronate ⇌ 2,5-Diketo-3-deoxy-D-gluconate  (cytosol_0)
   Genes: Lelliottia_amnigena_S18_bc18__testmultiplegenomes.RAST.CDS.1852

3. 2-Dehydro-3-deoxy-D-gluconate:NAD+ 5-oxidoreductase (rxn01124_c0), EC 1.1.1.125, 1.1.1.127
   NAD + 2-keto-3-deoxygluconate ⇌ NADH + H+ + 2,5-Diketo-3-deoxy-D-gluconate  (cytosol_0)
   Genes: Lelliottia_amnigena_S18_bc18__testmultiplegenomes.RAST.CDS.1850 or Lelliottia_amnigena_S18_bc18__testmultiplegenomes.RAST.CDS.1851 or Lelliottia_amnigena_S18_bc18__testmultiplegenomes.RAST.CDS.4766

4. L Arabinose aldose ketose isomerase (rxn01292_c0), EC 5.3.1.4
   L-Arabinose ⇌ L-Ribulose  (cytosol_0)
   Genes: Lelliottia_amnigena_S18_bc18__testmultiplegenomes.RAST.CDS.3579

5. ATP:L-ribulose 5-phosphotransferase (rxn01763_c0), EC 2.7.1.16
   ATP + L-Ribulose → ADP + H+ + L-ribulose-5-phosphate  (cytosol_0)
   Genes: Lelliottia_amnigena_S18_bc18__testmultiplegenomes.RAST.CDS.3580

6. L-ribulose-5-phosphate 4-epimerase (rxn04082_c0), EC 5.1.3.4
   L-ribulose-5-phosphate ⇌ D-Xylulose5-phosphate  (cytosol_0)
   Genes: Lelliottia_amnigena_S18_bc18__testmultiplegenomes.RAST.CDS.3578

7. D xylose aldose ketose isomerase (rxn01044_c0), EC 5.3.1.5
   Xylose ⇌ D-Lyxulose  (cytosol_0)
   Genes: Lelliottia_amnigena_S18_bc18__testmultiplegenomes.RAST.CDS.3035

8. ATP:D-xylulose 5-phosphotransferase (rxn01199_c0), EC 2.7.1.17
   ATP + D-Lyxulose → ADP + H+ + D-Xylulose5-phosphate  (cytosol_0)
   Genes: Lelliottia_amnigena_S18_bc18__testmultiplegenomes.RAST.CDS.3036

9. UTP:alpha-D-glucose-1-phosphate uridylyltransferase (rxn00213_c0), EC 2.7.7.9
   UTP + Glucose-1-phosphate → PPi + UDP-glucose  (cytosol_0)
   Genes: Lelliottia_amnigena_S18_bc18__testmultiplegenomes.RAST.CDS.1019 or Lelliottia_amnigena_S18_bc18__testmultiplegenomes.RAST.CDS.1018 or Lelliottia_amnigena_S18_bc18__testmultiplegenomes.RAST.CDS.482 or Lelliottia_amnigena_S18_bc18__testmultiplegenomes.RAST.CDS.481

10. UDP glucose NAD plus 6 oxidoreductase (rxn00211_c0), EC 1.1.1.22
   H2O + 2 NAD + UDP-glucose ⇌ 2 NADH + 3 H+ + UDPglucuronate  (cytosol_0)
   Genes: Lelliottia_amnigena_S18_bc18__testmultiplegenomes.RAST.CDS.1007

11. D Galacturonate aldose ketose isomerase (rxn01457_c0), EC 5.3.1.12
   D-Galacturonate ⇌ D-Tagaturonate  (cytosol_0)
   Genes: Lelliottia_amnigena_S18_bc18__testmultiplegenomes.RAST.CDS.2129

12. D-Altronate:NAD+ 3-oxidoreductase (rxn01857_c0), EC 1.1.1.58
   NAD + D-Altronate ⇌ NADH + H+ + D-Tagaturonate  (cytosol_0)
   Genes: (Lelliottia_amnigena_S18_bc18__testmultiplegenomes.RAST.CDS.5326 or Lelliottia_amnigena_S18_bc18__testmultiplegenomes.RAST.CDS.5424 or Lelliottia_amnigena_S18_bc18__testmultiplegenomes.RAST.CDS.5425 or Lelliottia_amnigena_S18_bc18__testmultiplegenomes.RAST.CDS.5328 or Lelliottia_amnigena_S18_bc18__testmultiplegenomes.RAST.CDS.5327) or (Lelliottia_amnigena_S18_bc18__testmultiplegenomes.RAST.CDS.5424 or Lelliottia_amnigena_S18_bc18__testmultiplegenomes.RAST.CDS.5425 or Lelliottia_amnigena_S18_bc18__testmultiplegenomes.RAST.CDS.5328 or Lelliottia_amnigena_S18_bc18__testmultiplegenomes.RAST.CDS.5327 or Lelliottia_amnigena_S18_bc18__testmultiplegenomes.RAST.CDS.5326)

13. D-Galacturonate aldose-ketose-isomerase (rxn15293_c0), EC 5.3.1.12
   galacturonate ⇌ D-Tagaturonate  (cytosol_0)
   Genes: Lelliottia_amnigena_S18_bc18__testmultiplegenomes.RAST.CDS.2129

14. ATP L xylulose 1 phosphotransferase (rxn01390_c0), EC 2.7.1.5
   ATP + L-Lyxulose → ADP + H+ + L-Xylulose 1-phosphate  (cytosol_0)
   Genes: Lelliottia_amnigena_S18_bc18__testmultiplegenomes.RAST.CDS.2737

15. D altronate hydro lyase 2 dehydro 3 deoxy D gluconate forming (rxn01122_c0), EC 4.2.1.7
   D-Altronate → H2O + 2-keto-3-deoxygluconate  (cytosol_0)
   Genes: Lelliottia_amnigena_S18_bc18__testmultiplegenomes.RAST.CDS.2128

16. D-Mannonate:NAD+ 5-oxidoreductase (rxn01775_c0), EC 1.1.1.57
   NAD + D-Mannonate ⇌ NADH + H+ + D-Fructuronate  (cytosol_0)
   Genes: Lelliottia_amnigena_S18_bc18__testmultiplegenomes.RAST.CDS.1190 or Lelliottia_amnigena_S18_bc18__testmultiplegenomes.RAST.CDS.5189

17. D glucuronate aldose ketose isomerase (rxn01080_c0), EC 5.3.1.12
   Glucuronate ⇌ D-Fructuronate  (cytosol_0)
   Genes: Lelliottia_amnigena_S18_bc18__testmultiplegenomes.RAST.CDS.2129

18. D-mannonate hydro-lyase (rxn03885_c0), EC 4.2.1.8
   D-Mannonate → H2O + 2-keto-3-deoxygluconate  (cytosol_0)
   Genes: Lelliottia_amnigena_S18_bc18__testmultiplegenomes.RAST.CDS.1187 or Lelliottia_amnigena_S18_bc18__testmultiplegenomes.RAST.CDS.5184 or Lelliottia_amnigena_S18_bc18__testmultiplegenomes.RAST.CDS.1188

19. L lyxose aldose ketose isomerase (rxn01394_c0), EC 5.3.1.-
   L-Lyxulose ⇌ L-Lyxose  (cytosol_0)
   Genes: Lelliottia_amnigena_S18_bc18__testmultiplegenomes.RAST.CDS.2738